Cell wall organisation > pectin > homogalacturonan > modification and degradation > pectin methylesterase
Oropetium thomaeum, MapMan bin assignment (PLAZA 5.0)

Identifier: 21.3.1.2.1
Parent bin: Cell wall organisation > pectin > homogalacturonan > modification and degradation

Genes assigned to this bin (26):
Ot_Chr1_g20959 Ot_Chr1_gn30864 Ot_Chr2_g05820 Ot_Chr2_g17256 Ot_Chr3_g11842 Ot_Chr3_g12457 Ot_Chr3_g22847 Ot_Chr3_g22848 Ot_Chr3_g22909 Ot_Chr3_gn34113 Ot_Chr3_gn34239 Ot_Chr3_gn34391 Ot_Chr4_g01062 Ot_Chr4_g08386 Ot_Chr4_g19769 Ot_Chr5_g05329 Ot_Chr5_gn36170 Ot_Chr6_g01839 Ot_Chr6_g20845 Ot_Chr6_gn36823 Ot_Chr6_gn36952 Ot_Chr7_g10222 Ot_Chr7_g16799 Ot_Chr9_g02169 Ot_Chr9_g02170
Ot_Chr9_g13988
